AMP biosynthesis via salvage pathway in Amycolatopsis thailandensis

Class: Purine metabolism. Proteins placed by automatic annotation (unreviewed entries).

Sub-pathway: AMP from ADP
Step 1 of 1: adenylate kinase (EC 2.7.4.3). Genes: adk (CFP71_36385, A0A229RJ81)
  AMP + ATP = 2 ADP [RHEA:12973]

Sub-pathway: AMP from adenine
Step 1 of 1: adenine phosphoribosyltransferase (EC 2.4.2.7). Genes: apt (CFP71_40240, A0A229RCS9)
  AMP + diphosphate = 5-phospho-alpha-D-ribose 1-diphosphate + adenine [RHEA:16609]
